EMBL GEMs Legionella tunisiensis LegM: Tyrosine metabolism
Organism: Legionella tunisiensis LegM
4 reactions and 2 genes.
The model file names no subsystems; reactions are grouped by the subsystem or pathway that their identifiers have in BiGG, VMH, KEGG or MetaCyc, so a group may be only a fragment of its pathway.

1. 4 Hydroxyphenylpyruvateoxygen oxidoreductase, EC 1.13.11.27
   3-(4-Hydroxyphenyl)pyruvate + O2 → CO2 + Homogentisate  (cytosol)
   Genes: WP_019217616.1

2. Homogentisateoxygen 1 2 oxidoreductase  decyclizing, EC 1.13.11.5
   O2 + Homogentisate → H+ + 4 Maleylacetoacetate  (cytosol)

3. Maleylacetoacetate isomerase, EC 5.2.1.2
   4 Maleylacetoacetate → 4 Fumarylacetoacetate  (cytosol)
   Genes: WP_019217617.1

4. Fumarylacetoacetase, EC 3.7.1.2
   H2O + 4 Fumarylacetoacetate → Acetoacetate + Fumarate + H+  (cytosol)

Genes: WP_019217616.1, WP_019217617.1